Protein biosynthesis > organelle machinery > mitochondrial ribosome biogenesis > large ribosomal subunit proteome > component bL9m
Spirodela polyrhiza, MapMan bin assignment (MapMan store resource 545)

Identifier: 17.6.1.2.7
Parent bin: Protein biosynthesis > organelle machinery > mitochondrial ribosome biogenesis > large ribosomal subunit proteome

Genes assigned to this bin (1):
- spipo28g0012100
